Solyc08g076010.2 targets
Solanum lycopersicum, PlantRegMap

Method: promoter scan with the factor's binding motif, no further support

Genes with the motif in their promoter (223):
ABCG33, ABCG46, ACAT2, AGO4D, CTR4, CycB2, gtsatom, MED20, psi14B, PSK2, RdRP, SFP6, Solyc00g012680.1, Solyc00g015720.1, Solyc00g019750.1, Solyc00g065940.1, Solyc00g167300.1, Solyc00g181240.1, Solyc01g005650.1, Solyc01g017360.1, Solyc01g017870.1, Solyc01g049610.1, Solyc01g057510.1, Solyc01g058120.1, Solyc01g065960.1,
Solyc01g067750.2, Solyc01g074040.1, Solyc01g086700.2, Solyc01g087620.2, Solyc01g091840.2, Solyc01g094380.2, Solyc01g094870.1, Solyc01g095510.2, Solyc01g102800.2, Solyc01g105210.2, Solyc01g105340.2, Solyc01g106390.2, Solyc01g106790.2, Solyc01g107140.1, Solyc01g107300.2, Solyc01g107310.2, Solyc01g108570.2, Solyc01g108760.1, Solyc01g109450.2, Solyc01g111750.2, Solyc01g112160.2, Solyc02g030080.2, Solyc02g030490.1, Solyc02g032680.1, Solyc02g036300.2,
Solyc02g067170.1, Solyc02g067830.2, Solyc02g068490.2, Solyc02g069350.2, Solyc02g069610.2, Solyc02g079150.1, Solyc02g083690.2, Solyc02g085020.2, Solyc02g085060.1, Solyc02g085070.1, Solyc02g090260.1, Solyc02g090750.2, Solyc02g093490.2, Solyc03g006720.1, Solyc03g006930.1, Solyc03g013300.1, Solyc03g032120.2, Solyc03g033770.1, Solyc03g034120.2, Solyc03g044790.2, Solyc03g062730.2, Solyc03g062920.1, Solyc03g065190.1, Solyc03g071820.1, Solyc03g096250.2,
Solyc03g113390.2, Solyc03g121300.2, Solyc03g121430.1, Solyc03g121750.1, Solyc04g009130.2, Solyc04g009460.1, Solyc04g009770.2, Solyc04g009960.2, Solyc04g011570.2, Solyc04g014450.1, Solyc04g014910.2, Solyc04g018240.1, Solyc04g025320.1, Solyc04g025350.1, Solyc04g039730.2, Solyc04g040050.1, Solyc04g045500.1, Solyc04g047700.1, Solyc04g051240.1, Solyc04g056710.1, Solyc04g064860.1, Solyc04g071320.2, Solyc04g080480.1, Solyc04g081420.2, Solyc04g082860.1,
Solyc04g082880.2, Solyc05g012610.2, Solyc05g012700.2, Solyc05g014550.1, Solyc05g018010.1, Solyc05g023840.1, Solyc05g024470.1, Solyc05g046000.2, Solyc05g046170.1, Solyc05g046230.1, Solyc05g054960.2, Solyc06g005200.2, Solyc06g005980.2, Solyc06g007790.1, Solyc06g008200.2, Solyc06g011280.2, Solyc06g017980.1, Solyc06g018100.2, Solyc06g043340.1, Solyc06g048610.2, Solyc06g050900.2, Solyc06g054290.1, Solyc06g059710.2, Solyc06g071260.2, Solyc06g071820.2,
Solyc06g072800.2, Solyc06g074970.1, Solyc06g076840.1, Solyc06g082170.2, Solyc07g006660.1, Solyc07g006680.1, Solyc07g007560.2, Solyc07g008380.1, Solyc07g017570.2, Solyc07g026830.1, Solyc07g032130.1, Solyc07g040670.1, Solyc07g045140.2, Solyc07g049380.1, Solyc07g053190.2, Solyc07g053930.1, Solyc07g055400.1, Solyc07g064270.2, Solyc08g005130.1, Solyc08g005940.1, Solyc08g005990.2, Solyc08g006450.1, Solyc08g006600.2, Solyc08g007050.1, Solyc08g008310.2,
Solyc08g013910.2, Solyc08g023370.1, Solyc08g045800.1, Solyc08g060920.2, Solyc08g061190.1, Solyc08g061620.1, Solyc08g066090.1, Solyc08g068090.2, Solyc08g074850.1, Solyc08g074930.1, Solyc08g080680.2, Solyc08g082450.2, Solyc09g010920.1, Solyc09g011360.2, Solyc09g011780.2, Solyc09g011960.1, Solyc09g048980.2, Solyc09g057760.2, Solyc09g059580.1, Solyc09g064770.1, Solyc09g090090.1, Solyc10g005970.1, Solyc10g018400.1, Solyc10g024350.1, Solyc10g024420.1,
Solyc10g039420.1, Solyc10g047270.1, Solyc10g048070.1, Solyc10g048120.1, Solyc10g055080.1, Solyc10g055380.1, Solyc10g078520.1, Solyc10g078940.1, Solyc10g079540.1, Solyc10g079590.1, Solyc10g081520.1, Solyc10g083250.1, Solyc10g083380.1, Solyc10g084450.1, Solyc10g084540.1, Solyc10g084870.1, Solyc10g085290.1, Solyc10g086370.1, Solyc10g086380.1, Solyc10g086450.1, Solyc10g086630.1, Solyc11g011770.1, Solyc11g013280.1, Solyc11g018620.1, Solyc11g063600.1,
Solyc11g066560.1, Solyc11g070040.1, Solyc11g071750.1, Solyc11g073290.1, Solyc12g005800.1, Solyc12g008670.1, Solyc12g009480.1, Solyc12g014580.1, Solyc12g016160.1, Solyc12g017570.1, Solyc12g021320.1, Solyc12g036180.1, Solyc12g038200.1, Solyc12g040750.1, Solyc12g041940.1, Solyc12g087820.1, Solyc12g095890.1, Solyc12g096990.1, Solyc12g098940.1, Solyc12g099350.1, sph1, SQS1, T12
